Organism: Flavobacterium defluvii. Proteins placed by automatic annotation (unreviewed entries).

Sub-pathway: dUMP from dCTP (dUTP route)
Step 2 of 2: dUTP diphosphatase (EC 3.6.1.23). Genes: dut (SAMN05443663_10351, A0A1M5KDR9)
  dUTP + H2O = dUMP + diphosphate + H(+) [RHEA:10248]

Pathway: dUMP biosynthesis (pyrimidine metabolism) in Flavobacterium defluvii.
